Organism: Bos taurus

Receptors in cell-cell communication lists:
- CD2: listed by ConnectomeDB2025; inferred from the human pair; PMID 1377404, 29904386

Ligand: CD58